A KEGG organism pathway
Organism: Ailuropoda melanoleuca (giant panda) (Eukaryotes > Animals > Mammals > Carnivora)
Derived from the reference map by orthology, which does not show that the pathway is active here.

[Interactions and regulation (reference wiring, genes placed by orthology)]
  D-Fructose activates PIK3R3 group (PIK3R3, PIK3R2, PIK3R5, PIK3R1, PIK3CB, PIK3CG, PIK3CA, PIK3CD).
  PIK3R3 group activates Phosphatidylinositol-3,4,5-trisphosphate.
  Phosphatidylinositol-3,4,5-trisphosphate activates AKT1/AKT2/AKT3.
  AKT1/AKT2/AKT3 indirectly activates 100478578 [SLC2A5].
  The complex of TAS1R2 + TAS1R3 activates GNAT3.
  GNAT3 activates PLCB3 group (PLCB3, PLCB2, PLCB4, PLCB1).
  PLCB3 group activates Diacylglycerol.
  Diacylglycerol activates PRKCB.
  PRKCB indirectly activates SLC2A2.

[Genes]
  HK2 (100470774): hexokinase-2-like [K00844; EC 2.7.1.1]
  HKDC1 (100475939): hexokinase domain containing 1 [K00844; EC 2.7.1.1]
  HK3 (100483014): hexokinase 3 (white cell) [K00844; EC 2.7.1.1]
  HK1 (100483319): hexokinase-1-like [K00844; EC 2.7.1.1]
  PIK3CB (100463775): phosphatidylinositol-4,5-bisphosphate 3-kinase, catalytic subunit beta [K00922; EC 2.7.1.153]
  PIK3CG (100470322): phosphatidylinositol-4 [K00922; EC 2.7.1.153]
  PIK3CA (100479294): phosphatidylinositol-4 [K00922; EC 2.7.1.153]
  PIK3CD (100479580): phosphatidylinositol-4 [K00922; EC 2.7.1.153]
  G6PC2 (100475867): glucose-6-phosphatase 2-like [K01084; EC 3.1.3.9]
  G6PC1 (100480642): glucose-6-phosphatase-like [K01084; EC 3.1.3.9]
  G6PC3 (100482095): glucose-6-phosphatase 3-like [K01084; EC 3.1.3.9]
  100465041: alpha-amylase 2B-like [K01176; EC 3.2.1.1]
  SI (100464408): sucrase-isomaltase (alpha-glucosidase) [K01203; EC 3.2.1.48, 3.2.1.10]
  LCT (100484153): lactase-phlorizin hydrolase-like [K01229; EC 3.2.1.108, 3.2.1.62]
  FXYD2 (100469796): sodium/potassium-transporting ATPase subunit gamma-like [K01538]
  ATP1A3 (100477585): ATPase, Na+/K+ transporting, alpha 3 polypeptide [K01539; EC 7.2.2.13]
  ATP1A1 (100477989): sodium/potassium-transporting ATPase subunit alpha-1-like [K01539; EC 7.2.2.13]
  100480641: sodium/potassium-transporting ATPase subunit alpha-2-like [K01539; EC 7.2.2.13]
  ATP1A4 (100480890): ATPase, Na+/K+ transporting, alpha 4 polypeptide [K01539; EC 7.2.2.13]
  ATP1B2 (100468266): sodium/potassium-transporting ATPase subunit beta-2-like [K01540]
  ATP1B1 (100469080): sodium/potassium-transporting ATPase subunit beta-1-like [K01540]
  ATP1B4 (100481012): protein ATP1B4-like [K01540]
  ATP1B3 (100484596): sodium/potassium-transporting ATPase subunit beta-3-like [K01540]
  PIK3R3 (100467916): phosphatidylinositol 3-kinase regulatory subunit gamma-like [K02649]
  PIK3R2 (100475291): phosphatidylinositol 3-kinase regulatory subunit beta-like [K02649]
  PIK3R5 (100477067): phosphoinositide 3-kinase regulatory subunit 5-like [K02649]
  PIK3R1 (100483828): phosphatidylinositol 3-kinase regulatory subunit alpha-like [K02649]
  AKT1 (100465793): RAC-alpha serine/threonine-protein kinase-like [K04456; EC 2.7.11.1]
  AKT2 (100468763): v-akt murine thymoma viral oncogene homolog 2 [K04456; EC 2.7.11.1]
  AKT3 (100480414): v-akt murine thymoma viral oncogene homolog 3 (protein kinase B, gamma) [K04456; EC 2.7.11.1]
  TAS1R2 (100475590): taste receptor type 1 member 2 [K04625]
  TAS1R3 (100471724): taste receptor type 1 member 3 isoform X5 [K04626]
  CACNA1D (100467700): voltage-dependent L-type calcium channel subunit alpha-1D-like [K04851]
  PLCB3 (100465232): phospholipase C, beta 3 (phosphatidylinositol-specific) [K05858; EC 3.1.4.11]
  PLCB2 (100474779): phospholipase C, beta 2 [K05858; EC 3.1.4.11]
  PLCB4 (100480603): phospholipase C, beta 4 [K05858; EC 3.1.4.11]
  PLCB1 (100481755): phospholipase C, beta 1 (phosphoinositide-specific) [K05858; EC 3.1.4.11]
  SLC2A2 (100475889): solute carrier family 2 (facilitated glucose transporter), member 2 [K07593]
  100478578: solute carrier family 2, facilitated glucose transporter member 5 [K08143]
  SLC37A4 (100464788): glucose-6-phosphate exchanger SLC37A4 [K08171]
  MGAM2 (100466340): maltase-glucoamylase [K12047; EC 3.2.1.20, 3.2.1.3]
  MGAM (100466584): maltase-glucoamylase [K12047; EC 3.2.1.20, 3.2.1.3]
  SLC5A1 (100476196): sodium/glucose cotransporter 1 [K14158]
  PRKCB (100478007): protein kinase C beta type-like [K19662; EC 2.7.11.13]
  GNAT3 (100463729): guanine nucleotide-binding protein G(t) subunit alpha 3 [K19729]

Name of this pathway: Carbohydrate digestion and absorption - Ailuropoda melanoleuca (giant panda)
KEGG pathway aml04973
Class: Organismal Systems > Digestive system

Dietary carbohydrate in humans and omnivorous animals is a major nutrient. The carbohydrates that we ingest vary from the lactose in milk to complex carbohydrates. These carbohydrates are digested to monosaccharides, mostly glucose, galactose and fructose, prior to absorption in the small intestine. Glucose and galactose are initially transported into the enterocyte by SGLT1 located in the apical brush border membrane and then exit through the basolateral membrane by either GLUT2 or exocytosis. In a new model of intestinal glucose absorption, transport by SGLT1 induces rapid insertion and activation of GLUT2 in the brush border membrane by a PKC betaII-dependent mechanism. Moreover, trafficking of apical GLUT2 is rapidly up-regulated by glucose and artificial sweeteners, which act through T1R2 + T1R3/alpha-gustducin to activate PLC-beta2 and PKC-beta II. Fructose is transported separately by the brush border GLUT5 and then released out of the enterocyte into the blood by GLUT2.
